Phenazine biosynthesis - Planococcus antarcticus
KEGG pathway pana00405
Organism: Planococcus antarcticus (Prokaryotes > Bacteria > Bacilli > Planococcus)
Derived from the reference map by orthology, which does not show that the pathway is active here.
Class: Metabolism > Biosynthesis of other secondary metabolites

## Reactions
(5S,6S)-6-Amino-5-hydroxycyclohexa-1,3-diene-1-carboxylate <=> (1R,6S)-6-Amino-5-oxocyclohex-2-ene-1-carboxylate (R09707, EC 5.3.3.17). Catalysed by trans-2,3-dihydro-3-hydroxyanthranilate isomerase: BBH88_16880.
Chorismate => Anthranilate. Chorismate + L-Glutamine <=> Anthranilate + Pyruvate + L-Glutamate (R00986, EC 4.1.3.27). Catalysed by anthranilate synthase component I: BBH88_01540; anthranilate synthase component II: BBH88_01535.
